2259134.3 (emmamglass/Bacterial_Pathogens_GENRE_Database): genome-scale metabolic model of Sutterella megalosphaeroides
File 2259134.3.sbml in the GitHub repository emmamglass/Bacterial_Pathogens_GENRE_Database.

The model has 1029 reactions, 1180 metabolites and 824 genes. Metabolites by compartment: cytosol 1138, extracellular 42.
The model file names no subsystems; reactions are grouped by the subsystem or pathway that their identifiers have in BiGG, VMH, KEGG or MetaCyc, so a group may be only a fragment of its pathway.

Subsystems (reactions, genes):
- Reactions with no subsystem: 122, 131
- Purine metabolism: 82, 104
- Pyrimidine metabolism: 46, 64
- Fatty acid biosynthesis: 45, 22
- Exchange and demand reactions: 43, 0
- Transport: 38, 0
- Porphyrin and chlorophyll metabolism: 26, 32
- Aminoacyl-tRNA biosynthesis: 21, 29
- Arginine and proline metabolism: 21, 19
- Glycolysis / Gluconeogenesis: 21, 23
- Metabolism of xenobiotics by cytochrome P450: 20, 3
- Lipopolysaccharide biosynthesis: 19, 27
- Ubiquinone and other terpenoid-quinone biosynthesis: 18, 17
- Folate biosynthesis: 18, 14
- Cysteine and methionine metabolism: 17, 17
- Glycerophospholipid metabolism: 15, 17
- Valine, leucine and isoleucine degradation: 15, 6
- Starch and sucrose metabolism: 14, 10
- Glycine, serine and threonine metabolism: 14, 13
- Alanine, aspartate and glutamate metabolism: 14, 19
- Amino sugar and nucleotide sugar metabolism: 14, 10
- Phenylalanine metabolism: 13, 26
- One carbon pool by folate: 13, 9
- Terpenoid backbone biosynthesis: 12, 13
- Nicotinate and nicotinamide metabolism: 11, 13
- Valine, leucine and isoleucine biosynthesis: 11, 6
- Pantothenate and CoA biosynthesis: 10, 8
- Pentose phosphate pathway: 10, 11
- Phenylalanine, tyrosine and tryptophan biosynthesis: 10, 16
- Riboflavin metabolism: 10, 8
- Chlorocyclohexane and chlorobenzene degradation: 10, 4
- Thiamine metabolism: 9, 11
- Vitamin B6 metabolism: 9, 7
- Fructose and mannose metabolism: 8, 12
- Fatty Acid Degradation: 8, 7
- Tryptophan metabolism: 8, 6
- Histidine metabolism: 7, 8
- Selenocompound metabolism: 7, 15
- Methane metabolism: 7, 12
- Lysine biosynthesis: 7, 11
- Peptidoglycan biosynthesis: 7, 12
- Nitrogen metabolism: 7, 15
- Chloroalkane and chloroalkene degradation: 7, 5
- Fluorobenzoate degradation: 7, 2
- Glutathione metabolism: 6, 7
- Glycerolipid metabolism: 6, 11
- Biotin metabolism: 6, 7
- Fatty acid elongation: 6, 1
- Glucosinolate biosynthesis: 6, 1
- Pyruvate metabolism: 5, 5
- Cyanoamino acid metabolism: 5, 3
- Benzoate degradation: 4, 6
- Nitrotoluene degradation: 4, 10
- Citrate cycle (TCA cycle): 4, 48
- Propanoate metabolism: 4, 7
- Butanoate metabolism: 4, 3
- beta-Alanine metabolism: 4, 4
- Sulfur metabolism: 4, 19
- Glyoxylate and dicarboxylate metabolism: 4, 10
- Pentose and glucuronate interconversions: 4, 5
- Limonene and pinene degradation: 4, 3
- Streptomycin biosynthesis: 4, 4
- Drug metabolism - cytochrome P450: 4, 3
- Xylene degradation: 4, 1
- Aminobenzoate degradation: 4, 4
- Inositol phosphate metabolism: 4, 1
- Galactose metabolism: 3, 3
- D-Glutamine and D-glutamate metabolism: 3, 4
- Phosphonate and phosphinate metabolism: 3, 3
- Monoterpenoid biosynthesis: 3, 1
- fatty acid beta-oxidation II (peroxisome): 3, 2
- molybdenum cofactor biosynthesis: 2, 9
- Drug metabolism - other enzymes: 2, 3
- Butirosin and neomycin biosynthesis: 2, 1
- S-methyl-5'-thioadenosine degradation III: 2, 2
- Ascorbate and aldarate metabolism: 2, 2
- Naphthalene degradation: 2, 2
- Tyrosine metabolism: 2, 3
- Carbon fixation in photosynthetic organisms: 2, 2
- Toluene degradation: 2, 1
- Styrene degradation: 2, 2
- Taurine and hypotaurine metabolism: 2, 2
- D-Alanine metabolism: 2, 2
- Arachidonic acid metabolism: 2, 1
- yersiniabactin biosynthesis: 2, 0
- superpathway of (Kdo)2-lipid A biosynthesis: 1, 2
- Kdo transfer to lipid IVA III (Chlamydia): 1, 3
- Caprolactam degradation: 1, 1
- Penicillin and cephalosporin biosynthesis: 1, 1
- cyanate degradation: 1, 3
- Geraniol degradation: 1, 1
- unsaturated, even numbered fatty acid beta-oxidation: 1, 1
- Retinol metabolism: 1, 2
- Cutin, suberine and wax biosynthesis: 1, 1
- Biosynthesis of ansamycins: 1, 1
- Tetracycline biosynthesis: 1, 1
- Steroid degradation: 1, 2
- Biosynthesis of unsaturated fatty acids: 1, 2
- glycerol degradation V: 1, 1
- N-Glycan biosynthesis: 1, 1
- enterobacterial common antigen biosynthesis: 1, 1
- Insect hormone biosynthesis: 1, 1
- Carotenoid biosynthesis: 1, 1
- Zeatin biosynthesis: 1, 1
- C5-Branched dibasic acid metabolism: 1, 1
- trehalose degradation I (low osmolarity): 1, 1
- Ether lipid metabolism: 1, 1
- Phenylpropanoid biosynthesis: 1, 1
- oleate biosynthesis III (cyanobacteria): 1, 0
- lovastatin biosynthesis: 1, 0
- nitrogen fixation I (ferredoxin): 1, 0
- superpathway of coenzyme A biosynthesis III (mammals): 1, 0
- holomycin biosynthesis: 1, 0
- L-isoleucine biosynthesis II: 1, 0
- superpathway of chorismate metabolism: 1, 0
- reductive acetyl coenzyme A pathway I (homoacetogenic bacteria): 1, 0
- 4-aminophenol degradation: 1, 0
- Steroid biosynthesis: 1, 0
- L-phenylalanine degradation III: 1, 0
- iron reduction and absorption: 1, 0

Biomass reaction Biomass Reaction: 0.4 Protein biosynthesis + 0.15 RNA transcription + 0.05 DNA replication + 0.05 Lipid + 0.2 Cofactor Pool + 20 H2O + 20 ATP => Biomass + 20 ADP + 20 Phosphate